fatty acid beta-oxidation II (peroxisome) in Peptidiphaga gingivicola
Subsystem of 1823756.4 (emmamglass/ProbioticsAndWomensHealth), a genome-scale metabolic model of Peptidiphaga gingivicola. It holds 3 reactions and 3 genes.
The model file names no subsystems; reactions are grouped by the subsystem or pathway that their identifiers have in BiGG, VMH, KEGG or MetaCyc, so a group may be only a fragment of its pathway.
Gene identifiers with a prefix, such as psf:PSE_4596, appear to be sequence matches in KEGG and can belong to other species.

1. Acyl-Coa Oxidase (rxn35692_c), EC 1.3.3.6
   Myristoyl-CoA + O2 -> H2O2 + (2E)-Tetradecenoyl-CoA  (cytosol)
   Genes: psf:PSE_4596

2. Acyl-Coa Oxidase (rxn35691_c), EC 1.3.3.6
   O2 + Palmitoyl-CoA -> (2E)-Hexadecenoyl-CoA + H2O2  (cytosol)
   Genes: psf:PSE_4596

3. Acyl-Coa Oxidase (rxn35693_c), EC 1.3.3.6
   Hexanoyl-CoA + O2 -> (2E)-Hexenoyl-CoA + H2O2  (cytosol)
   Genes: psf:PSE_4596 or fnu:FN1424 or tfr:BR63_10740

Genes: psf:PSE_4596, fnu:FN1424, tfr:BR63_10740